Sulfur metabolism in Kluyveromyces lactis
Subsystem of ecModel_batch (Yeast-Species-GEMs, ec_Kluyveromyces_lactis_GEM), a genome-scale metabolic model of Kluyveromyces lactis. It holds 17 reactions and 17 genes.

reaction | equation | compartment | EC | gene rule | PMID
r_0223: ATP adenylyltransferase | ADP + GTP + H+ -> P1-(5'-adenosyl),P4-(5'-guanosyl) tetraphosphate + phosphate | cytoplasm | 2.7.7.5, 2.7.7.53 | APA1 [YCL050C] | -
r_0224: ATP adenylyltransferase | GDP + GTP + H+ -> P(1),P(4)-bis(5'-guanosyl) tetraphosphate + phosphate | cytoplasm | 2.7.7.5, 2.7.7.53 | APA1 [YCL050C] | -
r_1026: sulfate adenylyltransferase (ADP) | ADP + H+ + sulphate -> 5'-adenylyl sulfate + phosphate | cytoplasm | 2.7.7.5, 2.7.7.53 | APA1 [YCL050C] | -
r_0154No1: adenylyl-sulfate kinase (No1) | 5'-adenylyl sulfate + ATP + 6.3131e-05 prot_Q6CVB5 -> 3'-phospho-5'-adenylyl sulfate + ADP + H+ | cytoplasm | - | MET14 [Q6CVB5_KLULA] | -
r_0883: phosphoadenylyl-sulfate reductase (thioredoxin) | 3'-phospho-5'-adenylyl sulfate + TRX1 -> adenosine 3',5'-bismonophosphate + 2 H+ + sulphite + TRX1 disulphide | cytoplasm | 1.8.4.8 | (TRX2 [Q6CN03_KLULA] and MET16 [Q6CVN4_KLULA]) or (TRX1 [YLR043C] and MET16 [Q6CVN4_KLULA]) | -
r_1027: sulfite reductase (NADPH2) | 5 H+ + 3 NADPH + sulphite -> 3 H2O + hydrogen sulfide + 3 NADP(+) | cytoplasm | 1.8.1.2 | MET10 [Q6CQM5_KLULA] and MET5 [Q6CWI0_KLULA] | -
r_0312No1: cysteine synthase (No1) | hydrogen sulfide + O-acetyl-L-serine + 1.1973e-06 prot_Q92441 -> acetate + H+ + L-cysteine | cytoplasm | - | MET17 [CYSD_KLULA] | -
r_0311: cystathionine gamma-synthase | L-cysteine + O-acetyl-L-homoserine -> acetate + H+ + L-cystathionine | cytoplasm | 2.5.1.48 | STR2 [YJR130C] | -
r_0813No1: O-acetylhomoserine (thiol)-lyase (No1) | hydrogen sulfide + O-acetyl-L-homoserine + 2.3148e-05 prot_Q92441 -> acetate + H+ + L-homocysteine | cytoplasm | - | MET17 [CYSD_KLULA] | -
r_0812No1: O-acetylhomoserine (thiol)-lyase (No1) | methanethiol + O-acetyl-L-homoserine + 1.2801e-07 prot_Q92441 -> acetate + H+ + L-methionine | cytoplasm | - | MET17 [CYSD_KLULA] | -
r_1025No1: sulfate adenylyltransferase (No1) | ATP + H+ + sulphate + 1.1384e-05 prot_Q6CNU6 -> 5'-adenylyl sulfate + diphosphate | cytoplasm | - | MET3 [MET3_KLULA] | -
r_0001: (R)-lactate:ferricytochrome-c 2-oxidoreductase | (R)-lactate [cytoplasm] + 2 ferricytochrome c [mitochondrion] -> 2 ferrocytochrome c [mitochondrion] + pyruvate [cytoplasm] | several | 1.1.2.4, 1.1.99.- | (KLLA0_B01397g [Q6CWU6_KLULA] and CYC7 [CYC_KLULA]) or (KLLA0_B01397g [Q6CWU6_KLULA] and CYC1 [YJR048W]) or (CYC7 [CYC_KLULA] and DLD3 [YEL071W]) or (DLD3 [YEL071W] and CYC1 [YJR048W]) | -
arm_r_0437: ferrocytochrome-c:hydrogen-peroxide oxidoreductase (arm) | 2 ferrocytochrome c + hydrogen peroxide -> pmet_r_0437 | mitochondrion | - | (CYC7 [CYC_KLULA] and CCP1 [CCPR_KLULA]) or (CYC1 [YJR048W] and CCP1 [CCPR_KLULA]) | -
r_0437No1: ferrocytochrome-c:hydrogen-peroxide oxidoreductase (No1) | pmet_r_0437 [mitochondrion] + 2.7778e-07 prot_P32556 [cytoplasm] + 2.7778e-07 prot_Q6CW24 [cytoplasm] -> 2 ferricytochrome c [mitochondrion] + 2 H2O [mitochondrion] | several | - | CYC7 [CYC_KLULA] and CCP1 [CCPR_KLULA] | -
r_0002: (R)-lactate:ferricytochrome-c 2-oxidoreductase | (R)-lactate + 2 ferricytochrome c -> 2 ferrocytochrome c + pyruvate | mitochondrion | 1.1.2.4, 1.1.99.- | (DLD2 [Q6CL48_KLULA] and CYC7 [CYC_KLULA]) or (DLD2 [Q6CL48_KLULA] and CYC1 [YJR048W]) | -
r_0004: (S)-lactate:ferricytochrome-c 2-oxidoreductase | (S)-lactate [cytoplasm] + 2 ferricytochrome c [mitochondrion] -> 2 ferrocytochrome c [mitochondrion] + pyruvate [cytoplasm] | several | 1.1.2.3 | (CYC7 [CYC_KLULA] and CYB2 [Q6CSA3_KLULA]) or (CYC1 [YJR048W] and CYB2 [Q6CSA3_KLULA]) | -
r_0437No2: ferrocytochrome-c:hydrogen-peroxide oxidoreductase (No2) | pmet_r_0437 [mitochondrion] + 2.7778e-07 prot_Q6CW24 [cytoplasm] -> 2 ferricytochrome c [mitochondrion] + 2 H2O [mitochondrion] | several | - | CCP1 [CCPR_KLULA] | -

Genes: KLLA0_B01397g, CYC7, CYC1, DLD3, DLD2, CYB2, APA1, STR2, TRX2, MET16, TRX1, MET10, MET5, MET14, MET17, CCP1, MET3